Organism: Aquipseudomonas alcaligenes NBRC 14159. Proteins placed by automatic annotation (unreviewed entries).

Sub-pathway: N-formimidoyl-L-glutamate from L-histidine
Step 1 of 3: histidine ammonia-lyase (EC 4.3.1.3). Genes: hutH (PA6_033_00290, U3BBA4)
  L-histidine = trans-urocanate + NH4(+) [RHEA:21232]
Step 2 of 3: urocanate hydratase (EC 4.2.1.49). Genes: hutU (PA6_033_00300, U3B2M2)
  4-imidazolone-5-propanoate = trans-urocanate + H2O [RHEA:13101]
Step 3 of 3: imidazolonepropionase (EC 3.5.2.7). Genes: hutI (PA6_033_00320, U2Z8P4)
  4-imidazolone-5-propanoate + H2O = N-formimidoyl-L-glutamate [RHEA:23660]

Sub-pathway: L-glutamate from N-formimidoyl-L-glutamate (hydrolase route)
Step 1 of 1: formimidoylglutamase (EC 3.5.3.8). Genes: hutG (PA6_033_00310, U2ZRN9)
  N-formimidoyl-L-glutamate + H2O = formamide + L-glutamate [RHEA:22492]

Pathway: L-histidine degradation into L-glutamate (amino-acid degradation) in Aquipseudomonas alcaligenes NBRC 14159.
